Organism: Aneurinibacillus aneurinilyticus ATCC 12856. Proteins placed by automatic annotation (unreviewed entries).

Member: glycerol-3-phosphate dehydrogenase [NAD(P)(+)] (EC 1.1.1.94); glycerol-3-phosphate dehydrogenase (NAD(+)) (EC 1.1.1.8). Genes: gpsA (HMPREF0083_01870, U1WNC3)
  sn-glycerol 3-phosphate + NAD(+) = dihydroxyacetone phosphate + NADH + H(+) [RHEA:11092]
  sn-glycerol 3-phosphate + NADP(+) = dihydroxyacetone phosphate + NADPH + H(+) [RHEA:11096]
Member: heptaprenylglyceryl phosphate synthase (EC 2.5.1.n9). Genes: pcrB (HMPREF0083_03268, U1X2C9)
  sn-glycerol 1-phosphate + all-trans-heptaprenyl diphosphate = 3-heptaprenyl-sn-glycero-1-phosphate + diphosphate [RHEA:33495]

Pathway: glycerophospholipid metabolism (membrane lipid metabolism) in Aneurinibacillus aneurinilyticus ATCC 12856.
